Glycine cleavage in Pseudomonas syringae pv. syringae B728a

Genome GCF_000012245.1 (Gammaproteobacteria); 5 of 5 orthologous groups present.

- GcvP1, Glycine cleavage system protein P (pyridoxal-binding), N-terminal domain (COG0403; EC 1.4.4.2): PSYR_RS05680 (WP_011266822.1, 954 aa)
  N(6)-[(R)-lipoyl]-L-lysyl-[glycine-cleavage complex H protein] + glycine + H(+) = N(6)-[(R)-S(8)-aminomethyldihydrolipoyl]-L-lysyl-[glycine-cleavage complex H protein] + CO2
- GcvP2, Glycine cleavage system protein P (pyridoxal-binding), C-terminal domain (COG1003; EC 1.4.4.2): PSYR_RS05680 (WP_011266822.1, 954 aa)
  N(6)-[(R)-lipoyl]-L-lysyl-[glycine-cleavage complex H protein] + glycine + H(+) = N(6)-[(R)-S(8)-aminomethyldihydrolipoyl]-L-lysyl-[glycine-cleavage complex H protein] + CO2
- GcvT, Glycine cleavage system protein T (aminomethyltransferase) (COG0404; EC 2.1.2.10): PSYR_RS01255 (WP_011266272.1, 360 aa), PSYR_RS05675 (WP_011266821.1, 374 aa), PSYR_RS11550 (WP_011267520.1, 968 aa), PSYR_RS24470 (WP_011269189.1, 1006 aa)
  N(6)-[(R)-S(8)-aminomethyldihydrolipoyl]-L-lysyl-[protein] + (6S)-5,6,7,8-tetrahydrofolate = N(6)-[(R)-dihydrolipoyl]-L-lysyl-[protein] + (6R)-5,10-methylene-5,6,7,8-tetrahydrofolate + NH4(+)
- GcvH, Glycine cleavage system protein H (lipoate-binding) (COG0509): PSYR_RS01260 (WP_011266273.1, 128 aa), PSYR_RS05685 (WP_011266823.1, 127 aa)
- Lpd, Dihydrolipoyl dehydrogenase (COG1249; EC 1.8.1.4): PSYR_RS09880 (WP_003436620.1, 464 aa), PSYR_RS10470 (WP_011267378.1, 478 aa), PSYR_RS15440 (WP_011268131.1, 452 aa)
  N(6)-[(R)-dihydrolipoyl]-L-lysyl-[protein] + NAD(+) = N(6)-[(R)-lipoyl]-L-lysyl-[protein] + NADH + H(+)
